cardiolipin biosynthesis II in Chrysoparadoxa australica
Subsystem of phaeogem Chrysoparadoxa australica, a genome-scale metabolic model of Chrysoparadoxa australica. It holds 3 reactions and 9 genes.

1. 3-phosphatidyl-1'-glycerol-3'-phosphate synthase (PHOSPHAGLYPSYN-RXN)
   a CDP-diacylglycerol + sn-glycerol 3-phosphate → a phosphatidylglycerophosphate + H+ + CMP  (cytosol)
   Genes: (C_australica_Contig_1980_2_2) or (C_australica_Contig_55_19_1 and C_australica_Contig_9029_1_1 and C_australica_Contig_3850_1_1) or (C_australica_Contig_55_19_1) or (C_australica_Contig_3850_1_1)

2. phosphatidylglycerophosphatase (PGPPHOSPHA-RXN)
   a phosphatidylglycerophosphate + H2O → a phosphatidylglycerol + phosphate  (cytosol)
   Genes: (C_australica_Contig_470_4_2) or (C_australica_Contig_234_19_2) or (C_australica_Contig_536_1_1) or (C_australica_Contig_6717_1_1)

3. RXN-8141
   a CDP-diacylglycerol + a phosphatidylglycerol → a cardiolipin + CMP + H+  (cytosol)
   Genes: (C_australica_Contig_9029_1_1) or (C_australica_Contig_846_1_2)